Glutathione metabolism - Halorubrum xinjiangense MBLA0028
KEGG pathway hxj00480
Organism: Halorubrum xinjiangense MBLA0028
Projected from a reference pathway through KEGG orthologs, so not all of it need apply to this organism.
Only part of this genome's gene assignments is listed here.
Class: Metabolism > Metabolism of other amino acids

Reactions:
NADP+ => NADPH. Isocitrate + NADP+ <=> 2-Oxoglutarate + CO2 + NADPH + H+ (R00267, EC 1.1.1.42). Catalysed by isocitrate dehydrogenase: icd (ACOZ35_09930).
